L-proline degradation into L-glutamate in Bradyrhizobium neotropicale

Class: Amino-acid degradation. Proteins placed by automatic annotation (unreviewed entries).

Sub-pathway: L-glutamate from L-proline
Step 2 of 2: L-glutamate gamma-semialdehyde dehydrogenase (EC 1.2.1.88); proline dehydrogenase (EC 1.5.5.2). Genes: AXW67_08335 (A0A176ZBB6)
  L-glutamate 5-semialdehyde + NAD(+) + H2O = L-glutamate + NADH + 2 H(+) [RHEA:30235]
  L-proline + a quinone = (S)-1-pyrroline-5-carboxylate + a quinol + H(+) [RHEA:23784]
